One subsystem of EMBL GEMs Thermotoga neapolitana DSM 4359, a genome-scale metabolic model of Thermotoga neapolitana DSM 4359: 10 reactions and 8 genes.
The model file names no subsystems; reactions are grouped by the subsystem or pathway that their identifiers have in BiGG, VMH, KEGG or MetaCyc, so a group may be only a fragment of its pathway.

1. Alkaline phosphatase  Dihydroneopterin, EC 3.1.3.1
   2-Amino-4-hydroxy-6-(erythro-1,2,3-trihydroxypropyl)dihydropteridine triphosphate + 3 H2O => Dihydroneopterin + 2 H+ + 3 Phosphate  (cytosol)
   Genes: WP_038066740.1

2. Formimidoyltransferase cyclodeaminase reversible, EC 4.3.1.4
   2 H+ + 5forthf c => 5,10-Methenyltetrahydrofolate + Ammonium  (cytosol)
   Genes: WP_015919634.1

3. Methenyltetrahydrofolate cyclohydrolase, EC 3.5.4.9
   H2O + 5,10-Methenyltetrahydrofolate <=> 10-Formyltetrahydrofolate + H+  (cytosol)
   Genes: WP_038067341.1

4. Methylenetetrahydrofolate dehydrogenase (NADP), EC 1.5.1.5
   5,10-Methylenetetrahydrofolate + NADP+ <=> 5,10-Methenyltetrahydrofolate + NADPH  (cytosol)
   Genes: WP_038067341.1

5. Glycolaldehyde dehydrogenase, EC 1.2.1.21
   Glycolaldehyde + H2O + NAD+ => Glycolate + 2 H+ + NADH  (cytosol)

6. Formimidoyltransferase cyclodeaminase, EC 4.3.1.4
   L-Glutamate + 5forthf c <=> H+ + 5,6,7,8-Tetrahydrofolate + N-Formimidoyl-L-glutamate  (cytosol)
   Genes: WP_015920146.1

7. Formate-tetrahydrofolate ligase, EC 6.3.4.3
   ATP + Formate + 5,6,7,8-Tetrahydrofolate => 10-Formyltetrahydrofolate + ADP + Phosphate  (cytosol)
   Genes: WP_015919449.1

8. 2-amino-4-hydroxy-6-hydroxymethyldihydropteridine diphosphokinase
   ATP + 2 Amino 4 hydroxy 6 hydroxymethyl 7 8 dihydropteridine => AMP + H+ + 2 Amino 4 hydroxy 6 hydroxymethyl 7 8 dihydropteridine diphosphate  (cytosol)
   Genes: WP_041437557.1

9. Dihydropteroate synthase, EC 2.5.1.15
   4-Aminobenzoate + 2 Amino 4 hydroxy 6 hydroxymethyl 7 8 dihydropteridine diphosphate => Dihydropteroate + Diphosphate  (cytosol)
   Genes: WP_038066952.1

10. 5,10-methylenetetrahydrofolate reductase (NADH), EC 1.5.1.20
   2 H+ + 5,10-Methylenetetrahydrofolate + NADH => 5-Methyltetrahydrofolate + NAD+  (cytosol)
   Genes: WP_015918909.1

Genes: WP_038066740.1, WP_038066952.1, WP_015919634.1, WP_015919449.1, WP_015920146.1, WP_041437557.1, WP_038067341.1, WP_015918909.1

Subsystem: Folate Metabolism